# Folate transport and metabolism - Balaenoptera acutorostrata scammoni (minke whale)
KEGG pathway bacu04981
Organism: Balaenoptera acutorostrata scammoni (minke whale) (Eukaryotes > Animals > Mammals > Artiodactyla)
Genes are placed on KEGG's reference pathway by orthology. The organism may not use every step.
Class: Organismal Systems > Digestive system

Genes:
103002085: dihydrofolate reductase-like [K00287; EC 1.5.1.3]
DHFR (103019848): dihydrofolate reductase [K00287; EC 1.5.1.3]
MTHFD1 (103017005): methylenetetrahydrofolate dehydrogenase, cyclohydrolase and formyltetrahydrofolate synthetase 1 [K00288; EC 1.5.1.5, 3.5.4.9, 6.3.4.3]
BHMT (103000437): betaine--homocysteine S-methyltransferase [K00544; EC 2.1.1.5]
BHMT2 (103001189): betaine--homocysteine S-methyltransferase 2 [K00547; EC 2.1.1.10]
MTR (102999584): 5-methyltetrahydrofolate-homocysteine methyltransferase [K00548; EC 2.1.1.13]
TYMS (103006635): thymidylate synthetase [K00560; EC 2.1.1.45]
SHMT1 (103007449): serine hydroxymethyltransferase 1 [K00600; EC 2.1.2.1]
SHMT2 (103013352): serine hydroxymethyltransferase 2 [K00600; EC 2.1.2.1]
FPGS (103007454): folylpolyglutamate synthase [K01930; EC 6.3.2.17]
MTHFS (102997295): methenyltetrahydrofolate synthetase [K01934; EC 6.3.3.2]
SLCO1B3 (103005519): solute carrier organic anion transporter family member 1B3 [K05043]
ABCC1 (103008581): ATP binding cassette subfamily C member 1 [K05665; EC 7.6.2.3]
ABCC2 (103012547): ATP binding cassette subfamily C member 2 [K05666]
ABCC3 (103017508): ATP binding cassette subfamily C member 3 [K05667]
ABCC5 (103011227): ATP binding cassette subfamily C member 5 [K05668]
ABCC4 (103007367): ATP binding cassette subfamily C member 4 [K05673]
ABCG2 (103003502): ATP binding cassette subfamily G member 2 (Junior blood group) [K05681]
SLC22A6 (103018654): solute carrier family 22 member 6-like [K08203]
SLC22A8 (103017803): solute carrier family 22 member 8 [K08205]
FOLR2 (102997287): folate receptor beta [K13649]
FOLR1 (102997580): folate receptor 1 [K13649]
SLCO2B1 (103016225): solute carrier organic anion transporter family member 2B1 [K14352]
FOLH1 (103001153): glutamate carboxypeptidase 2-like [K14592; EC 3.4.17.21]
SLC19A1 (103006639): solute carrier family 19 member 1 [K14609]
SLC46A1 (103001026): solute carrier family 46 member 1 [K14613]
MTHFR (102998853): methylenetetrahydrofolate reductase [K25004; EC 1.5.1.53]
